Organism: Bordetella genomosp. 4. Proteins placed by automatic annotation (unreviewed entries).

Sub-pathway: FAD from FMN
Step 1 of 1: FAD synthase (EC 2.7.7.2); riboflavin kinase (EC 2.7.1.26). Genes: CAL20_15510 (A0A261U5W8)
  FMN + ATP + H(+) = FAD + diphosphate [RHEA:17237]
  riboflavin + ATP = FMN + ADP + H(+) [RHEA:14357]

Pathway: FAD biosynthesis (cofactor biosynthesis) in Bordetella genomosp. 4.
